A KEGG organism pathway
Organism: Sardina pilchardus (sardine) (Eukaryotes > Animals > Fishes > other Teleostei)
Derived from the reference map by orthology, which does not show that the pathway is active here.

## Interactions and regulation (reference wiring, genes placed by orthology)
  Key: -> activation, -| inhibition, => induced expression, =| repressed expression, --- binding, -+- dissociation, ..> indirect effect, -/- lost interaction, ... state change.
  L-Glutamate is linked to grm1b group (grm1b, grm5a, grm5b, 134097405 [GRM1]), grm2a group (grm2a, grm2b, grm3, grm6a, grm6b, grm7, grm8a, 134093858 [GRM8]), grin3a group (grin3a, grin3ba, grin3bb, grin1b, grin1a, grin2ab, grin2aa, grin2ba, grin2bb, grin2ca, grin2cb, grin2da, grin2db), gria1b group (gria1b, gria2a, gria3b, gria3a, 134095698 [GRIA1], 134095610 [GRIA2]), grik1a group (grik1a, grik2, grik3, grik4, 134099460 [GRIK1], 134097375 [GRIK2], 134073170 [GRIK5]) and slc1a9 group (slc1a9, slc1a2b, slc1a2a, slc1a3b, slc1a3a, slc1a6, slc1a8b, slc1a7a, slc1a7b, slc1a8a, 134067098 [SLC1A6]) (relation type not given)
  grm1b group -> 134100460 [GNAQ]; gnas/134076387 [GNAS]
  134100460 [GNAQ] -> plcb3 group (plcb3, plcb2, plcb1, plcb4a, plcb1l, 134097887 [PLCB])
  plcb3 group is linked to prkcab group (prkcab, prkcaa, prkcg, 134077170 [PRKCB], 134080754 [PRKCB]) via Diacylglycerol
  gnas/134076387 [GNAS] -> adcy1a group (adcy1a, adcy2b, adcy2a, adcy3a, adcy5, adcy6a, adcy6b, adcy7, adcy8, 134099610 [ADCY1], 134098509 [ADCY3], si:ch211-132f19.7, si:dkey-206f10.1)
  adcy1a group is linked to prkacbb/prkacaa/prkacba via 3',5'-Cyclic AMP
  grm2a group -> gnb5a group (gnb5a, gnb5b, gnai1, gnai3, gnai2b, gnaia, gnao1a, gnao1b, gnb1b, gnb2, gnb3b, gng3, gng5, gng7, gng10, gngt1, gngt2b, gng13b, gng13a, gng12b, gng8, 134091803 [GNAI], 134087375 [GNB1], 134064208 [GNG4], si:dkey-204f11.64, si:ch211-286b5.5, 134070659 [GNG12])
  gnb5a group -| adcy1a group
  Calcium cation/Sodium cation is linked to grin3a group (relation type not given)
  Sodium cation is linked to gria1b group (relation type not given)
  L-Adrenaline/L-Noradrenaline is linked to adra1d group (adra1d, adra1ba, adra1aa, adra1ab, 134066532 [ADRA1D], 134068739 [ADRA1B]), adrb1/adrb2b/134092448 [ADRB2], adra2a group (adra2a, adra2b, adra2db, adra2da, adra2c, 134101484 [ADRA2B], 134060586 [ADRA2C]) and slc6a2 (relation type not given)
  adra1d group -> gna11b/134100460 [GNAQ]
  gna11b/134100460 [GNAQ] -> plcb3 group
  adra2a group -> gnb5a group
  adrb1/adrb2b/134092448 [ADRB2] -> gnas/134076387 [GNAS]
  L-Adrenaline/L-Noradrenaline is linked to slc18a2/134089685 [SLC18A1_2] (relation type not given)
  Sodium cation/Calcium cation is linked to grik1a group (relation type not given)
  L-Glutamate is linked to slc17a6b group (slc17a6b, slc17a7b, slc17a7a, slc17a8, slc17a6a) (relation type not given)
  Histamine is linked to hrh1, hrh2a/hrh2b and 134102149 [HRH3] (relation type not given)
  134102149 [HRH3] -> gnb5a group
  hrh2a/hrh2b -> gnas/134076387 [GNAS]
  hrh1 -> gna11b/134100460 [GNAQ]
  Histamine is linked to slc18a2/134089685 [SLC18A1_2] (relation type not given)
  4-Aminobutanoate is linked to gabbr2/gabbr1b/134083479 [GABBR], gabra2a group (gabra2a, gabra6a, gabra3, gabra1, gabra6b, gabra4, gabra5, gabrb1, gabrb2a, gabrb3, gabrd, gabrg1, gabrg2, gabrz, gabrb4, 134071744 [GABRA], 134096159 [GABRA], 134071681 [GABRB], 134079533 [GABRB], 134071210 [GABRG], 134102451 [GABRG]) and slc6a1a group (slc6a1a, slc6a1b, slc6a11b, slc6a11a, 134062688 [SLC6A1], 134079779 [SLC6A12], 134099744 [SLC6A12], 134062175 [SLC6A13], 134092978 [SLC6A13]) (relation type not given)
  gabbr2/gabbr1b/134083479 [GABBR] -> gnb5a group
  Glycine is linked to glra1 group (glra1, glrbb, glra3, 134059544 [GLRB]) and slc6a5/slc6a9 (relation type not given)
  Cl- is linked to glra1 group (relation type not given)
  4-Aminobutanoate is linked to slc32a1/134076371 [SLC32A]/si:dkey-126h10.1 (relation type not given)
  ATP/ADP/UTP is linked to p2ry1/p2ry4/si:dkey-78k11.9 (relation type not given)
  p2ry1/p2ry4/si:dkey-78k11.9 -> gna11b/134100460 [GNAQ]
  Acetylcholine is linked to chrm1b group (chrm1b, chrm3a, chrm3b, chrm5a, chrm5b, 134068548 [CHRM1]), chrm2a group (chrm2a, chrm2b, chrm4a, 134093488 [CHRM2]) and chrna11 group (chrna11, chrna7a, chrna8, chrnb2, chrnb5a, chrna6, 134087033 [CHRNA4], 134069061 [CHRNA7], 134068754 [CHRNB2], 134068701 [CHRNA6]) (relation type not given)
  chrm2a group -> gnb5a group
  chrm1b group -> gna11b/134100460 [GNAQ]
  Glycine is linked to slc32a1/134076371 [SLC32A]/si:dkey-126h10.1 (relation type not given)
  ADP/UDP-glucose is linked to 134066502 [P2RY13] group (134066502 [P2RY13], 134099248 [P2RY13], 134099251 [P2RY13], 134099812 [P2RY13], 134100150 [P2RY13], 134099989 [P2RY12]) (relation type not given)
  134066502 [P2RY13] group -> gnb5a group
  ATP is linked to p2rx2 group (p2rx2, p2rx3b, p2rx3a, p2rx4a, p2rx4b, p2rx5, 134070484 [P2RX4]) (relation type not given)
  ATP is linked to 134080896 [ADORA1]/134067923 [ADORA3] (relation type not given)
  134080896 [ADORA1]/134067923 [ADORA3] -> gnas/134076387 [GNAS]
  Adenosine is linked to adora2aa/adora2b/134101385 [ADORA2A] (relation type not given)
  adora2aa/adora2b/134101385 [ADORA2A] -> gnb5a group
  Sodium cation/Calcium cation is linked to p2rx2 group (relation type not given)
  ache is linked to chata/134070058 [CHAT] via Choline
  chata/134070058 [CHAT] is linked to slc18a3a/134070184 [SLC18A3] via Acetylcholine
  Sodium cation/Calcium cation is linked to chrna11 group (relation type not given)
  pomca -> mc3r/mc4r/134065917 [MC4R]
  mc3r/mc4r/134065917 [MC4R] -> gnas/134076387 [GNAS]
  Dopamine is linked to drd1a/drd1b, drd5a group (drd5a, drd6b, 134063994 [DRD5], 134064533 [DRD5]), drd2a group (drd2a, drd2b, drd2l, drd3, drd4-rs, drd4a, drd4b) and slc6a3 (relation type not given)
  drd1a/drd1b -> 134100460 [GNAQ]
  drd2a group -> gnb5a group
  gnb5a group -| adcy5
  drd5a group -> gnal/gnas/134076387 [GNAS]
  gnal/gnas/134076387 [GNAS] -> adcy5
  adcy5 is linked to prkacbb/prkacaa/prkacba via 3',5'-Cyclic AMP
  Dopamine is linked to slc18a2/134089685 [SLC18A1_2] (relation type not given)
  agrp -| mc3r/mc4r/134065917 [MC4R]
  pomca -> ogfrl1 group (ogfrl1, ogfr, oprd1a, oprd1b, oprk1, oprl1, oprm1, 134091789 [OGFR], 134065988 [OPRK1], 134086965 [OPRL1])
  ogfrl1 group -> gnb5a group
  pdyn -> ogfrl1 group
  tac1 -> tacr1a/tacr1b
  tacr1a/tacr1b -> gna11b/134100460 [GNAQ]
  Serotonin is linked to htr2cl1/htr2ab/htr2b, htr4 group (htr4, htr6, htr7a, htr7c, 134099770 [HTR4], si:dkey-247m21.3, 134070591 [HTR7], 134101010 [HTR7]), htr1aa group (htr1aa, htr1b, htr1d, htr1fb, htr1fa, htr1ab, htr5ab, 134067744 [HTR1], 134097995 [HTR1], 134098145 [HTR1]), 134069766 [HTR3] group (134069766 [HTR3], 134069769 [HTR3], 134102335 [HTR3], 134102338 [HTR3]) and slc6a4b/slc6a4a/134080850 [SLC6A4] (relation type not given)
  htr1aa group -> gnb5a group
  htr4 group -> gnas/134076387 [GNAS]
  htr2cl1/htr2ab/htr2b -> gna11b/134100460 [GNAQ]
  tac1 -> tacr2
  tacr2 -> gna11b/134100460 [GNAQ]
  tac3a -> tacr3l/tacr3a/134060458 [TACR3]
  tacr3l/tacr3a/134060458 [TACR3] -> gna11b/134100460 [GNAQ]
  Sodium cation is linked to 134069766 [HTR3] group (relation type not given)
  Serotonin is linked to slc18a2/134089685 [SLC18A1_2] (relation type not given)

## Genes
  chata (134064466): choline O-acetyltransferase [K00623; EC 2.3.1.6]
  134070058: choline O-acetyltransferase [K00623; EC 2.3.1.6]
  ache (134060068): acetylcholinesterase [K01049; EC 3.1.1.7]
  prkcab (134076859): (RefSeq) protein kinase C alpha type isoform X1 [K02677; EC 2.7.11.13]
  prkcaa (134093402): (RefSeq) protein kinase C, alpha, a [K02677; EC 2.7.11.13]
  134068548: muscarinic acetylcholine receptor M1 [K04129]
  chrm1b (134079791): muscarinic acetylcholine receptor M1 [K04129]
  chrm2a (134062564): muscarinic acetylcholine receptor M2 [K04130]
  134093488: muscarinic acetylcholine receptor M2 [K04130]
  chrm2b (134094208): muscarinic acetylcholine receptor M2 [K04130]
  chrm3a (134064253): muscarinic acetylcholine receptor M3 [K04131]
  chrm3b (134070099): muscarinic acetylcholine receptor M3 [K04131]
  chrm4a (134095824): muscarinic acetylcholine receptor M4 [K04132]
  chrm5a (134067794): muscarinic acetylcholine receptor M5 [K04133]
  chrm5b (134097997): muscarinic acetylcholine receptor M5 [K04133]
  adra1aa (134088442): adrenergic receptor alpha-1A [K04135]
  adra1ab (134101213): adrenergic receptor alpha-1A [K04135]
  134068739: adrenergic receptor alpha-1B [K04136]
  adra1ba (134079862): adrenergic receptor alpha-1B [K04136]
  134066532: adrenergic receptor alpha-1D [K04137]
  adra1d (134075143): adrenergic receptor alpha-1D [K04137]
  adra2a (134080087): adrenergic receptor alpha-2A [K04138]
  adra2b (134089538): adrenergic receptor alpha-2B [K04139]
  134101484: adrenergic receptor alpha-2B [K04139]
  134060586: adrenergic receptor alpha-2C [K04140]
  adra2db (134080780): adrenergic receptor alpha-2C [K04140]
  adra2da (134096110): adrenergic receptor alpha-2C [K04140]
  adra2c (134101053): adrenergic receptor alpha-2C [K04140]
  adrb1 (134069620): adrenergic receptor beta-1 [K04141]
  adrb2b (134080360): adrenergic receptor beta-2 [K04142]
  134092448: adrenergic receptor beta-2 [K04142]
  drd1a (134069023): dopamine receptor D1 [K04144]
  drd1b (134079601): dopamine receptor D1 [K04144]
  drd2a (134065948): dopamine receptor D2 [K04145]
  drd2b (134079463): dopamine receptor D2 [K04145]
  drd2l (134082380): dopamine receptor D2 [K04145]
  drd3 (134066111): dopamine receptor D3 [K04146]
  drd4-rs (134062306): dopamine receptor D4 [K04147]
  drd4a (134093486): dopamine receptor D4 [K04147]
  drd4b (134095661): dopamine receptor D4 [K04147]
  hrh1 (134092323): histamine receptor H1 [K04149]
  hrh2a (134069447): histamine receptor H2 [K04150]
  hrh2b (134080452): histamine receptor H2 [K04150]
  134102149: histamine H3 receptor [K04151]
  htr1aa (134059893): 5-hydroxytryptamine receptor 1 [K04153]
  134067744: 5-hydroxytryptamine receptor 1 [K04153]
  htr1b (134068000): 5-hydroxytryptamine receptor 1 [K04153]
  htr1d (134068124): 5-hydroxytryptamine receptor 1 [K04153]
  htr1fb (134071754): 5-hydroxytryptamine receptor 1 [K04153]
  htr1fa (134078901): 5-hydroxytryptamine receptor 1 [K04153]
  134097995: 5-hydroxytryptamine receptor 1 [K04153]
  134098145: 5-hydroxytryptamine receptor 1 [K04153]
  htr1ab (134100982): 5-hydroxytryptamine receptor 1 [K04153]
  htr2cl1 (134060332): 5-hydroxytryptamine receptor 2 [K04157]
  htr2ab (134071224): 5-hydroxytryptamine receptor 2 [K04157]
  htr2b (134102686): 5-hydroxytryptamine receptor 2 [K04157]
  htr4 (134096168): 5-hydroxytryptamine receptor 4 [K04160]
  134099770: 5-hydroxytryptamine receptor 4 [K04160]
  si:dkey-247m21.3 (134100827): 5-hydroxytryptamine receptor 4 [K04160]
  htr5ab (134066538): 5-hydroxytryptamine receptor 5 [K04161]
  htr6 (134088113): 5-hydroxytryptamine receptor 6 [K04162]
  htr7a (134063934): 5-hydroxytryptamine receptor 7 [K04163]
  134070591: 5-hydroxytryptamine receptor 7 [K04163]
  htr7c (134088881): 5-hydroxytryptamine receptor 7 [K04163]
  134101010: 5-hydroxytryptamine receptor 7 [K04163]
  mc3r (134087017): melanocortin 3 receptor [K04201]
  134065917: melanocortin 4 receptor [K04202]
  mc4r (134098194): melanocortin 4 receptor [K04202]
  oprd1a (134072687): delta-type opioid receptor [K04213]
  oprd1b (134083429): delta-type opioid receptor [K04213]
  oprk1 (134064214): kappa-type opioid receptor [K04214]
  134065988: kappa-type opioid receptor [K04214]
  oprm1 (134063749): mu-type opioid receptor [K04215]
  134086965: nociceptin receptor [K04216]
  oprl1 (134088174): nociceptin receptor [K04216]
  tacr1a (134089583): tachykinin receptor 1 [K04222]
  tacr1b (134100604): tachykinin receptor 1 [K04222]
  tacr2 (134064397): tachykinin receptor 2 [K04223]
  134060458: tachykinin receptor 3 [K04224]
  tacr3l (134062010): tachykinin receptor 3 [K04224]
  tacr3a (134098423): tachykinin receptor 3 [K04224]
  134080896: adenosine receptor A1 [K04265]
  adora2aa (134089628): adenosine receptor A2a [K04266]
  134101385: adenosine receptor A2a [K04266]
  adora2b (134079994): adenosine receptor A2b [K04267]
  134067923: adenosine receptor A3 [K04268]
  si:dkey-78k11.9 (134092208): P2Y purinoceptor 1 [K04270]
  p2ry1 (134099964): P2Y purinoceptor 1 [K04270]
  p2ry4 (134069264): P2Y purinoceptor 4 [K04271]
  134099989: P2Y purinoceptor 12 [K04298]
  prkacbb (134074172): (RefSeq) protein kinase, cAMP-dependent, catalytic, beta b isoform X1 [K04345; EC 2.7.11.11]
  prkacaa (134077568): (RefSeq) protein kinase, cAMP-dependent, catalytic, alpha, genome duplicate a isoform X1 [K04345; EC 2.7.11.11]
  prkacba (134101807): (RefSeq) protein kinase, cAMP-dependent, catalytic, beta a isoform X1 [K04345; EC 2.7.11.11]
  134070659: guanine nucleotide-binding protein G(I)/G(S)/G(O) subunit gamma-12 [K04347]
  gng12b (134101655): guanine nucleotide-binding protein G(I)/G(S)/G(O) subunit gamma-12 [K04347]
  gnao1a (134094235): guanine nucleotide-binding protein G(o) subunit alpha [K04534]
  gnao1b (134095374): guanine nucleotide-binding protein G(o) subunit alpha [K04534]
  134087375: guanine nucleotide-binding protein G(I)/G(S)/G(T) subunit beta-1 [K04536]
  gnb1b (134093002): guanine nucleotide-binding protein G(I)/G(S)/G(T) subunit beta-1 [K04536]
  gnb2 (134080117): guanine nucleotide-binding protein G(I)/G(S)/G(T) subunit beta-2 [K04537]
  gnb5a (134094631): guanine nucleotide-binding protein subunit beta-5 [K04539]
  gnb5b (134095240): guanine nucleotide-binding protein subunit beta-5 [K04539]
  gng3 (134079844): guanine nucleotide-binding protein G(I)/G(S)/G(O) subunit gamma-3 [K04540]
  134064208: guanine nucleotide-binding protein G(I)/G(S)/G(O) subunit gamma-4 [K04541]
  gng5 (134070552): guanine nucleotide-binding protein G(I)/G(S)/G(O) subunit gamma-5 [K04542]
  si:dkey-204f11.64 (134077504): guanine nucleotide-binding protein G(I)/G(S)/G(O) subunit gamma-5 [K04542]
  si:ch211-286b5.5 (134083207): guanine nucleotide-binding protein G(I)/G(S)/G(O) subunit gamma-5 [K04542]
  gng7 (134071464): guanine nucleotide-binding protein G(I)/G(S)/G(O) subunit gamma-7 [K04543]
  gng8 (134092339): guanine nucleotide-binding protein G(I)/G(S)/G(O) subunit gamma-8 [K04544]
  gng10 (134100908): guanine nucleotide-binding protein G(I)/G(S)/G(O) subunit gamma-10 [K04545]
  gng13b (134076346): guanine nucleotide-binding protein G(I)/G(S)/G(O) subunit gamma-13 [K04547]
  gng13a (134080597): guanine nucleotide-binding protein G(I)/G(S)/G(O) subunit gamma-13 [K04547]
  gngt1 (134073053): guanine nucleotide-binding protein G(T) subunit gamma-T1 [K04548]
  gngt2b (134070270): guanine nucleotide-binding protein G(I)/G(S)/G(O) subunit gamma-T2 [K04549]
  grm1b (134068145): metabotropic glutamate receptor 1 [K04603]
  134097405: metabotropic glutamate receptor 1 [K04603]
  grm5a (134080911): metabotropic glutamate receptor 5 [K04604]
  grm5b (134099267): metabotropic glutamate receptor 5 [K04604]
  grm2a (134091987): metabotropic glutamate receptor 2 [K04605]
  grm2b (134092629): metabotropic glutamate receptor 2 [K04605]
  grm3 (134094464): metabotropic glutamate receptor 3 [K04606]
  grm6a (134087722): metabotropic glutamate receptor 6 [K04608]
  grm6b (134092085): metabotropic glutamate receptor 6 [K04608]
  grm7 (134092033): metabotropic glutamate receptor 7 [K04609]
  grm8a (134061726): metabotropic glutamate receptor 8 [K04610]
  134093858: metabotropic glutamate receptor 8 [K04610]
  gabbr2 (134072891): gamma-aminobutyric acid type B receptor [K04615]
  gabbr1b (134073047): gamma-aminobutyric acid type B receptor [K04615]
  134083479: gamma-aminobutyric acid type B receptor [K04615]
  gnai1 (134061933): guanine nucleotide-binding protein G(i) subunit alpha [K04630]
  gnai3 (134087149): guanine nucleotide-binding protein G(i) subunit alpha [K04630]
  134091803: guanine nucleotide-binding protein G(i) subunit alpha [K04630]
  gnai2b (134093006): guanine nucleotide-binding protein G(i) subunit alpha [K04630]
  gnaia (134093677): guanine nucleotide-binding protein G(i) subunit alpha [K04630]
  134076387: guanine nucleotide-binding protein G(s) subunit alpha [K04632]
  gnas (134092392): guanine nucleotide-binding protein G(s) subunit alpha [K04632]
  gnal (134065760): guanine nucleotide-binding protein G(olf) subunit alpha [K04633]
  134100460: guanine nucleotide-binding protein G(q) subunit alpha [K04634]
  gna11b (134072252): guanine nucleotide-binding protein subunit alpha-11 [K04635]
  134087033: nicotinic acetylcholine receptor alpha-4 [K04806]
  134068701: nicotinic acetylcholine receptor alpha-6 [K04808]
  chrna6 (134100163): nicotinic acetylcholine receptor alpha-6 [K04808]
  134069061: nicotinic acetylcholine receptor alpha-7 [K04809]
  chrna11 (134072856): nicotinic acetylcholine receptor alpha-7 [K04809]
  chrna7a (134095735): nicotinic acetylcholine receptor alpha-7 [K04809]
  chrna8 (134100185): nicotinic acetylcholine receptor alpha-7 [K04809]
  134068754: nicotinic acetylcholine receptor beta-2 [K04813]
  chrnb2 (134083017): nicotinic acetylcholine receptor beta-2 [K04813]
  chrnb5a (134100152): nicotinic acetylcholine receptor beta-2 [K04813]
  134069766: 5-hydroxytryptamine receptor 3A-like [K04819]
  134069769: 5-hydroxytryptamine receptor 3E isoform X1 [K04819]
  134102335: 5-hydroxytryptamine receptor 3C-like [K04819]
  134102338: 5-hydroxytryptamine receptor 3A-like [K04819]
  134062688: solute carrier family 6 (neurotransmitter transporter, GABA) member 1 [K05034]
  slc6a1a (134087486): solute carrier family 6 (neurotransmitter transporter, GABA) member 1 [K05034]
  slc6a1b (134091971): solute carrier family 6 (neurotransmitter transporter, GABA) member 1 [K05034]
  slc6a2 (134095179): solute carrier family 6 (neurotransmitter transporter, noradrenalin) member 2 [K05035]
  slc6a3 (134082005): solute carrier family 6 (neurotransmitter transporter, dopamine) member 3 [K05036]
  134080850: solute carrier family 6 (neurotransmitter transporter, serotonin) member 4 [K05037]
  slc6a4b (134089547): solute carrier family 6 (neurotransmitter transporter, serotonin) member 4 [K05037]
  slc6a4a (134099397): solute carrier family 6 (neurotransmitter transporter, serotonin) member 4 [K05037]
  slc6a5 (134095307): solute carrier family 6 (neurotransmitter transporter, glycine) member 5/9 [K05038]
  slc6a9 (134102837): solute carrier family 6 (neurotransmitter transporter, glycine) member 5/9 [K05038]
  slc6a11b (134091970): solute carrier family 6 (neurotransmitter transporter, GABA) member 11 [K05044]
  134079779: solute carrier family 6 (neurotransmitter transporter, betaine/GABA) member 12 [K05045]
  slc6a11a (134092523): solute carrier family 6 (neurotransmitter transporter, betaine/GABA) member 12 [K05045]
  134099744: solute carrier family 6 (neurotransmitter transporter, betaine/GABA) member 12 [K05045]
  134062175: sodium- and chloride-dependent GABA transporter 2-like isoform X1 [K05046]
  134092978: sodium- and chloride-dependent GABA transporter 2-like isoform X1 [K05046]
  gabra2a (134067442): gamma-aminobutyric acid receptor subunit alpha [K05175]
  gabra6a (134069356): gamma-aminobutyric acid receptor subunit alpha [K05175]
  134071744: gamma-aminobutyric acid receptor subunit alpha [K05175]
  gabra3 (134072349): gamma-aminobutyric acid receptor subunit alpha [K05175]
  gabra1 (134080294): gamma-aminobutyric acid receptor subunit alpha [K05175]
  gabra6b (134080295): gamma-aminobutyric acid receptor subunit alpha [K05175]
  gabra4 (134095457): gamma-aminobutyric acid receptor subunit alpha [K05175]
  134096159: gamma-aminobutyric acid receptor subunit alpha [K05175]
  gabra5 (134102450): gamma-aminobutyric acid receptor subunit alpha [K05175]
  gabrb1 (134067555): gamma-aminobutyric acid receptor subunit beta [K05181]
  gabrb2a (134069215): gamma-aminobutyric acid receptor subunit beta [K05181]
  134071681: gamma-aminobutyric acid receptor subunit beta [K05181]
  134079533: gamma-aminobutyric acid receptor subunit beta [K05181]
  gabrb3 (134102217): gamma-aminobutyric acid receptor subunit beta [K05181]
  gabrd (134088265): gamma-aminobutyric acid receptor subunit delta [K05184]
  gabrg1 (134067973): gamma-aminobutyric acid receptor subunit gamma [K05186]
  134071210: gamma-aminobutyric acid receptor subunit gamma [K05186]
  gabrg2 (134079532): gamma-aminobutyric acid receptor subunit gamma [K05186]
  134102451: gamma-aminobutyric acid receptor subunit gamma [K05186]
  gabrz (134069968): gamma-aminobutyric acid receptor subunit pi [K05189]
  gabrb4 (134072661): gamma-aminobutyric acid receptor subunit theta [K05192]
  glra1 (134068828): glycine receptor alpha-1 [K05193]
  glra3 (134101167): glycine receptor alpha-3 [K05195]
  134059544: glycine receptor beta [K05196]
  glrbb (134095542): glycine receptor beta [K05196]
  gria1b (134080367): glutamate receptor 1 [K05197]
  134095698: glutamate receptor 1 [K05197]
  gria2a (134059526): glutamate receptor 2 [K05198]
  134095610: glutamate receptor 2 [K05198]
  gria3b (134068977): glutamate receptor 3 [K05199]
  gria3a (134080413): glutamate receptor 3 [K05199]
  grik1a (134079772): glutamate receptor, ionotropic kainate 1 [K05201]
  134099460: glutamate receptor, ionotropic kainate 1 [K05201]
  grik2 (134083093): glutamate receptor, ionotropic kainate 2 [K05202]
  134097375: glutamate receptor, ionotropic kainate 2 [K05202]
  grik3 (134082155): glutamate receptor, ionotropic kainate 3 [K05203]
  grik4 (134065822): glutamate receptor, ionotropic kainate 4 [K05204]
  134073170: glutamate receptor, ionotropic kainate 5 [K05205]
  grin1b (134088402): glutamate receptor ionotropic, NMDA 1 [K05208]
  grin1a (134101116): glutamate receptor ionotropic, NMDA 1 [K05208]
  grin2ab (134061794): glutamate receptor ionotropic, NMDA 2A [K05209]
  grin2aa (134075961): glutamate receptor ionotropic, NMDA 2A [K05209]
  grin2ba (134075896): glutamate receptor ionotropic, NMDA 2B [K05210]
  grin2bb (134077703): glutamate receptor ionotropic, NMDA 2B [K05210]
  grin2ca (134070496): glutamate receptor ionotropic, NMDA 2C [K05211]
  grin2cb (134075925): glutamate receptor ionotropic, NMDA 2C [K05211]
  grin2da (134073136): glutamate receptor ionotropic, NMDA 2D [K05212]
  grin2db (134083462): glutamate receptor ionotropic, NMDA 2D [K05212]
  grin3a (134101202): glutamate receptor ionotropic, NMDA 3A [K05213]
  grin3ba (134098263): glutamate receptor ionotropic, NMDA 3B [K05214]
  grin3bb (134102328): glutamate receptor ionotropic, NMDA 3B [K05214]
  p2rx2 (134089521): P2X purinoceptor 2 [K05216]
  p2rx3b (134066161): P2X purinoceptor 3 [K05217]
  p2rx3a (134068615): P2X purinoceptor 3 [K05217]
  134070484: P2X purinoceptor 4 [K05218]
  p2rx4a (134071280): P2X purinoceptor 4 [K05218]
  p2rx4b (134089131): P2X purinoceptor 4 [K05218]
  p2rx5 (134080009): P2X purinoceptor 5 [K05219]
  pomca (134067500): proopiomelanocortin a [K05228]
  agrp (134095282): agouti related protein [K05231]
  tac1 (134072697): tachykinin 1 [K05239]
  tac3a (134087667): tachykinin 3 [K05240]
  slc1a9 (134076084): solute carrier family 1 (glial high affinity glutamate transporter), member 2 [K05613]
  slc1a2b (134094147): solute carrier family 1 (glial high affinity glutamate transporter), member 2 [K05613]
  slc1a2a (134095481): solute carrier family 1 (glial high affinity glutamate transporter), member 2 [K05613]
  slc1a3b (134071540): solute carrier family 1 (glial high affinity glutamate transporter), member 3 [K05614]
  slc1a3a (134088811): solute carrier family 1 (glial high affinity glutamate transporter), member 3 [K05614]
  134067098: solute carrier family 1 (high affinity glutamate/aspartate transporter), member 6 [K05617]
  slc1a6 (134102026): solute carrier family 1 (high affinity glutamate/aspartate transporter), member 6 [K05617]
  slc1a8b (134058350): solute carrier family 1 (glutamate transporter), member 7 [K05618]
  slc1a7a (134070463): solute carrier family 1 (glutamate transporter), member 7 [K05618]
  slc1a7b (134101938): solute carrier family 1 (glutamate transporter), member 7 [K05618]
  slc1a8a (134102126): solute carrier family 1 (glutamate transporter), member 7 [K05618]
  134063994: dopamine receptor D5 [K05840]
  134064533: dopamine receptor D5 [K05840]
  drd5a (134069032): dopamine receptor D5 [K05840]
  drd6b (134070272): dopamine receptor D5 [K05840]
  plcb3 (134059400): phosphatidylinositol phospholipase C, beta [K05858; EC 3.1.4.11]
  plcb2 (134067483): phosphatidylinositol phospholipase C, beta [K05858; EC 3.1.4.11]
  plcb1 (134067978): phosphatidylinositol phospholipase C, beta [K05858; EC 3.1.4.11]
  plcb4a (134068058): phosphatidylinositol phospholipase C, beta [K05858; EC 3.1.4.11]
  134097887: phosphatidylinositol phospholipase C, beta [K05858; EC 3.1.4.11]
  plcb1l (134098332): phosphatidylinositol phospholipase C, beta [K05858; EC 3.1.4.11]
  gnb3b (134072732): guanine nucleotide-binding protein G(I)/G(S)/G(T) subunit beta-3b [K07825]
  134099610: adenylate cyclase 1 [K08041; EC 4.6.1.1]
  adcy1a (134101615): adenylate cyclase 1 [K08041; EC 4.6.1.1]
  adcy2b (134072813): adenylate cyclase 2 [K08042; EC 4.6.1.1]
  adcy2a (134082265): adenylate cyclase 2 [K08042; EC 4.6.1.1]
  adcy3a (134082473): adenylate cyclase 3 [K08043; EC 4.6.1.1]
  134098509: adenylate cyclase 3 [K08043; EC 4.6.1.1]
  adcy5 (134078426): adenylate cyclase 5 [K08045; EC 4.6.1.1]
  adcy6a (134087306): adenylate cyclase 6 [K08046; EC 4.6.1.1]
  adcy6b (134087645): adenylate cyclase 6 [K08046; EC 4.6.1.1]
  adcy7 (134096116): adenylate cyclase 7 [K08047; EC 4.6.1.1]
  si:ch211-132f19.7 (134067052): adenylate cyclase 8 [K08048; EC 4.6.1.1]
  si:dkey-206f10.1 (134097467): adenylate cyclase 8 [K08048; EC 4.6.1.1]
  adcy8 (134100006): adenylate cyclase 8 [K08048; EC 4.6.1.1]
  slc18a2 (134064292): MFS transporter, DHA1 family, solute carrier family 18 (vesicular amine transporter), member A1/2 [K08155]
  134089685: MFS transporter, DHA1 family, solute carrier family 18 (vesicular amine transporter), member A1/2 [K08155]
  134066502: P2Y purinoceptor 12-like [K08388]
  134099248: P2Y purinoceptor 13-like [K08388]
  134099251: P2Y purinoceptor 13-like [K08388]
  134099812: P2Y purinoceptor 13-like isoform X1 [K08388]
  134100150: P2Y purinoceptor 13-like [K08388]
  slc17a6b (134068859): MFS transporter, ACS family, solute carrier family 17 (sodium-dependent inorganic phosphate cotransporter), member 6/7/8 [K12302]
  slc17a7b (134070220): MFS transporter, ACS family, solute carrier family 17 (sodium-dependent inorganic phosphate cotransporter), member 6/7/8 [K12302]
  slc17a7a (134076684): MFS transporter, ACS family, solute carrier family 17 (sodium-dependent inorganic phosphate cotransporter), member 6/7/8 [K12302]
  slc17a8 (134093423): MFS transporter, ACS family, solute carrier family 17 (sodium-dependent inorganic phosphate cotransporter), member 6/7/8 [K12302]
  slc17a6a (134093794): MFS transporter, ACS family, solute carrier family 17 (sodium-dependent inorganic phosphate cotransporter), member 6/7/8 [K12302]
  134070959: high affinity choline transporter 1-like [K14387]
  134094724: high-affinity choline transporter 1-like isoform X1 [K14387]
  slc18a3a (134063928): MFS transporter, DHA1 family, solute carrier family 18 (vesicular acetylcholine transporter), member A3 [K14636]
  134070184: MFS transporter, DHA1 family, solute carrier family 18 (vesicular acetylcholine transporter), member A3 [K14636]
  134076371: solute carrier family 32 (vesicular inhibitory amino acid transporter) [K15015]
  slc32a1 (134092226): solute carrier family 32 (vesicular inhibitory amino acid transporter) [K15015]
  si:dkey-126h10.1 (134098302): solute carrier family 32 (vesicular inhibitory amino acid transporter) [K15015]
  pdyn (134086935): proenkephalin B (prodynorphin) [K15840]
  134077170: protein kinase C beta type isoform X1 [K19662; EC 2.7.11.13]
  134080754: protein kinase C beta type-like isoform X1 [K19662; EC 2.7.11.13]
  prkcg (134083461): (RefSeq) LOW QUALITY PROTEIN: protein kinase C alpha type [K19663; EC 2.7.11.13]
  ogfrl1 (134063577): opioid growth factor receptor [K27951]
  ogfr (134087917): opioid growth factor receptor [K27951]
  134091789: opioid growth factor receptor [K27951]

Name of this pathway: Neuroactive ligand signaling - Sardina pilchardus (sardine)
KEGG pathway spil04082
Class: Environmental Information Processing > Signaling molecules and interaction
